Chlorocyclohexane and chlorobenzene degradation - Methylovorus sp. MP688
KEGG pathway mep00361
Organism: Methylovorus sp. MP688 (Prokaryotes > Bacteria > Betaproteobacteria > Methylovorus)
Derived from the reference map by orthology, which does not show that the pathway is active here.
Class: Metabolism > Xenobiotics biodegradation and metabolism

Reactions
* 2,5-Dichloro-carboxymethylenebut-2-en-4-olide => 2,5-Dichloro-4-oxohex-2-enedioate. 2,5-Dichloro-carboxymethylenebut-2-en-4-olide + H2O <=> 2,5-Dichloro-4-oxohex-2-enedioate (R06835, EC 3.1.1.45). Catalysed by carboxymethylenebutenolidase: MPQ_2698.
* cis-2-Chloro-4-carboxymethylenebut-2-en-1,4-olide => 2-Chloromaleylacetate. cis-2-Chloro-4-carboxymethylenebut-2-en-1,4-olide + H2O <=> 2-Chloromaleylacetate (R05511, EC 3.1.1.45). Catalysed by carboxymethylenebutenolidase: MPQ_2698.
* trans-4-Carboxymethylenebut-2-en-4-olide => 2-Maleylacetate. trans-4-Carboxymethylenebut-2-en-4-olide + H2O <=> 2-Maleylacetate (R06838, EC 3.1.1.45). Catalysed by carboxymethylenebutenolidase: MPQ_2698.
* cis-4-Carboxymethylenebut-2-en-4-olide => 2-Maleylacetate. cis-4-Carboxymethylenebut-2-en-4-olide + H2O <=> 2-Maleylacetate (R03893, EC 3.1.1.45). Catalysed by carboxymethylenebutenolidase: MPQ_2698.
* Protoanemonin => cis-Acetylacrylate. Protoanemonin + H2O <=> cis-Acetylacrylate (R05510, EC 3.1.1.45). Catalysed by carboxymethylenebutenolidase: MPQ_2698.
* 2,3,5-Trichlorodienelactone => 2,3,5-Trichloromaleylacetate. 2,3,5-Trichlorodienelactone + H2O <=> 2,3,5-Trichloromaleylacetate (R09136, EC 3.1.1.45). Catalysed by carboxymethylenebutenolidase: MPQ_2698.
